Murein Recycling in Rhodococcus kunmingensis DSM 45001
Subsystem of EMBL GEMs Rhodococcus kunmingensis DSM 45001, a genome-scale metabolic model of Rhodococcus kunmingensis DSM 45001. It holds 4 reactions and 2 genes.
The model file names no subsystems; reactions are grouped by the subsystem or pathway that their identifiers have in BiGG, VMH, KEGG or MetaCyc, so a group may be only a fragment of its pathway.

reaction | equation | compartment | EC | gene rule | PMID
ALAALAD: D-alanine-D-alanine dipeptidase | D-Alanyl-D-alanine + H2O → 2 D-Alanine | cytosol | 3.4.13.22 | WP_084436244.1 | -
MDDEP1pp: Murein D,D-endopeptidase (murein4px4p) (periplasm) | H2O + Two disacharide linked murein units, tetrapeptide corsslinked tetrapeptide (A2pm->D-ala) (middle of chain) → Two linked disacharide tetrapeptide murein units (uncrosslinked, middle of chain) | periplasm | - | WP_068280283.1 | -
MLTGY1pp: Murein lytic transglycosylase (murein4p4p) (periplasm) | Two linked disacharide tetrapeptide murein units (uncrosslinked, middle of chain) → 2 N-Acetyl-D-glucosamine(anhydrous)N-Acetylmuramyl-tetrapeptide | periplasm | - | - | -
AGM4PApp: N-Acetyl-D-glucosamine(anhydrous)N-Acetylmuramyl-tetrapeptide amidase (periplasm) | N-Acetyl-D-glucosamine(anhydrous)N-Acetylmuramyl-tetrapeptide + H2O → L-alanine-D-glutamate-meso-2,6-diaminoheptanedioate-D-alanine + N-Acetyl-D-glucosamine(anhydrous)N-Acetylmuramic acid | periplasm | - | - | -